Organism: Amaranthus hypochondriacus
Source: AhypochondriacusCyc enzyme list, placed on PMN pathways by enzyme name (computationally predicted pathway/genome database)

Reactions in order:
1. 2 H+ + (E)-4-coumaroyl-CoA + H2O + 3 malonyl-CoA => 4 coenzyme A + 3 CO2 + p-coumaroyltriacetate (EC 2.3.1)
   no enzyme is linked to this step in the database
2. H+ + (E)-4-coumaroyl-CoA + 2 malonyl-CoA => bis-noryangonin + 3 coenzyme A + 2 CO2 (EC 2.3.1)
   enzyme: bis-noryangonin synthase, encoded by AH002200, AH002803
3. 3 H+ + (E)-4-coumaroyl-CoA + 3 malonyl-CoA => trans-resveratrol + 4 coenzyme A + 4 CO2 (EC 2.3.1.95)
   no enzyme is linked to this step in the database
4. p-coumaroyltriacetate => p-coumaroyltriacetic acid lactone + H2O (spontaneous)
   follows step 1

Genes (2): AH002200, AH002803

The pathway described above is: resveratrol biosynthesis

Identifier: PWY-84
Pathway class: Stilbene Biosynthesis; Stilbene Phytoalexin Biosynthesis
Linked pathways: (E)-4-coumaroyl-CoA -> phenylpropanoid biosynthesis
Evidence in the reference record: computational

Summary (from the reference record of this pathway):
General background: Resveratrol (3,5,4'-trihydroxystilbene) is the major polyphenol produced in a restricted number of plant genera with Vitis, Arachis and Pinus as the prime representatives where it is formed as a general response to biotic and abiotic stress. Resveratrol has been recognized as a stilbene-type phytoalexin [PMID 8421520] [PMID 9127691] and represents a parent compound of a family of molecules such as glucosides (e.g. piceid) [PMID 12697026], methylated derivatives (e.g. pterostilbene) and oligomers (α-viniferin, ε-viniferin) [PMID 10552833] with some of them expressing a higher fungicide toxicity than resveratrol itself. The enzyme, stilbene synthase (STS), catalyzing the formation of either resveratrol from p-coumaryl-CoA and/or pinosylvin (pinosylvin metabolism) from cinnamoyl-CoA belongs to the plant specific polyketide synthases and is closely related to the chalcone synthase(s) (CHS) [PMID 2033084] [PMID 8083886]. However, and although both enzymes use the same condensation mechanism up to the tetraketide intermediate the ring closure is different leading to resveratrol via a aldol-type cyclization and decarboxylation (STS) and to naringenin chalcone by means of a Claisen-type cyclization (CHS) [PMID 11432743]. While chalcone synthase is present in most higher plants stilbene synthase has a much more resticted distribution in the plant kingdom. It has been demonstrated that CHS and STS share a high similarity on the DNA and protein level [PMID 2450022] and that the enzyme(s) activity and specificity can be altered by just a few changes on the nucleotide level [PMID 2200709] [PMID 2033084] [PMID 1400374] [PMID 8083886]. Stilbenes have been shown to possess a number of attributes that makes them a desirable compound class for genetic engineering. The introduction of stilbene synthase to plant species devoid of this enzymes leads to the formation of resveratrol [PMID 2103451] and its 3-O-glucosid (piceid) [PMID 8421520], at the same time diminishing the content of the antinutritive sinapate esters in Brassica napus [PMID 16160820] (sinapate ester biosynthesis) or enhancing the tolerance against the grapevine mold Botrytis cinera [PMID 11432907]. The often observed glucosylation of resveratrol has been discussed as protective measure to prevent molecules from enzymic oxidation and therefore extending the half-life of these compounds in the cell [PMID 12697026]. The increase or introduction of resveratrol and its derivatives in plants is highly beneficial for the human diet since stilbenes have been demonstrated to have cardioprotective effects and anticancer properties [PMID 15517885] [PMID 9127691]. About the pathway: Resveratrol is synthesized from p-coumaroyl-CoA and 3 molecules of malonyl-CoA. The enzyme stilbene (or resveratrol) synthase is not very specific and can also accept other CoA esters, aliphatic as well as aromatic ones as primers for poylyketide synthesis including substrates not being present in plants [PMID 12620343] [PMID 11432743]. It is therefore considered as one of the major generators of carbon skeleton diversity in natural products. A common observation for this type of reactions is the occurrence of derailment products such as bis-noryangonin and p-coumaroyltriacetic acid lactone. The formation of bis-noryangonin has been detected in most stilbene synthase catalyzed reactions [PMID 12620343] [PMID 11432743] and has been described as an artificial bye-product of the chalcone/stilbene synthase reaction after the addition of 2 malonyl-CoA [PMID 1155951]. However, the enzyme responsible for the catalysis of bisnoryangonin, i.e. styrylpyrone synthase has been partially purified from Equisetum arvense and demonstrated to be different from chalcone oder stilbene synthase. The enzyme also accepts with lower efficiency caffeoyl-CoA which leads to the formation of hispidin (hispidin) representing another styrylpyrone detected in this more primitive gametophyte. The formation of p-coumaroyltriacetic acid lactone is catalyzed by a novel enzyme distinct from stilbene synthase [PMID 10469148]. The enzyme converts p-coumaryl-CoA and 3 molecules of malonyl-CoA to a novel pyrone, a linear tetraketide which has been elongated but not cyclized, i.e. p-coumaroyltriacetate. The final cyclization to p-coumaryltriacetic acid lactone occurs spontaneously.
